glutathione-glutaredoxin redox reactions

Organism: Catharanthus roseus
Source: CroseusCyc enzyme list, placed on PMN pathways by enzyme name (computationally predicted pathway/genome database)

Identifier: GLUT-REDOX-PWY
Pathway class: Reductant Biosynthesis
Evidence in the reference record: experimental

Summary (from the reference record of this pathway):
General background Thiols play several major roles in the cell; they help maintain the redox balance, keep a reduced environment, fight reactive oxygen and nitrogen species, and they are involved in the detoxification of many other toxins and stress-inducing factors (see glutathione-mediated detoxification ). In most organisms, the major thiol is the tripeptide glutathione (γ-Glu-Cys-Gly, known as GSH). Most of the glutathione pool is kept in its reduced form. For example, in E. coli, the ratio of reduced to oxidized glutathione is 200:1[PMID 11544348]. The functionality of GSH largely depends on its being in a reduced form. About this pathway Oxidative damage to proteins often results in the formation of mixed disulfides within the polypetides. A primary defense against this damage is mediated by the action of GSH-dependent thiol-disulfide oxidoreductases, also called thioltransferases and best known as glutaredoxins (Grx). These proteins reduce the protein disulfide groups back to their native form [PMID 9571241]. Functional glutaredoxins have been identified in poplar. In vitro assays have confirmed the ability of at least one poplar Grx to can transfer electrons to selected enzymes [PMID 12626113] and GSH and glutathione reductase are added to these reactions to maintain a pool of reduced glutaredoxin [PMID 14675753]. The glutaredoxins, which are oxidized during this process, are reduced back to active form with electrons that are donated by reduced GSH molecules. In this reaction, two molecules of the reduced form GSH are oxidized, condensing into the single molecule glutathione disulfide. The disulfide is reduced back into two individual GSH molecules by the action of the enzyme glutathione reductase. Protein structure determination experiments provide evidence that poplar Grx binds to GSH [PMID 12777768, 17460036]. Another redox cycle involving glutathione, which is found in eukaryotic organisms, is described in glutathione-peroxide redox reactions.

Steps:
1. 2 glutathione + an oxidized glutaredoxin => glutathione disulfide + a reduced glutaredoxin (EC 1.8.4; PRODISULFREDUCT-A-RXN; spontaneous)
2. a protein with a disulfide bond + a reduced glutaredoxin => a protein with reduced L-cysteine residues + an oxidized glutaredoxin (EC 1.8.4; RXN0-7271)
   enzyme: glutaredoxin, encoded by CRO_117790, CRO_119083, CRO_113952, CRO_106809, CRO_128240, CRO_134693

Genes (6): CRO_117790, CRO_119083, CRO_113952, CRO_106809, CRO_128240, CRO_134693
